Coenzyme F0 biosynthesis in Aquamicrobium defluvii

Class: Cofactor biosynthesis. Proteins placed by automatic annotation (unreviewed entries).

Member: 7,8-didemethyl-8-hydroxy-5-deazariboflavin synthase (EC 4.3.1.32). Genes: DES43_1307 (A0A011V0G1)
  5-amino-5-(4-hydroxybenzyl)-6-(D-ribitylimino)-5,6-dihydrouracil + S-adenosyl-L-methionine = 7,8-didemethyl-8-hydroxy-5-deazariboflavin + 5'-deoxyadenosine + L-methionine + NH4(+) + H(+) [RHEA:55204]
